# Tritonibacter mobilis F1926

Carbohydrate-active enzymes of this genome, by CAZy family (locus or protein name [GenBank protein]).
Taxonomy ID: 1265309
Lineage: cellular organisms; Bacteria; Pseudomonadati; Pseudomonadota; Alphaproteobacteria; Rhodobacterales; Paracoccaceae; Tritonibacter; Tritonibacter mobilis
Glycoside Hydrolases (GH) in 25 proteins; GlycosylTransferases (GT) in 48 proteins; Carbohydrate Esterases (CE) in 4 proteins; Carbohydrate-Binding Modules (CBM) in 2 proteins

GH1 (1): K529_020025 [ANP43046.1]
GH3 (1): K529_008875 [ANP40874.1]
GH13 (2): K529_020050 [ANP43051.1]; K529_001860 [ANP39499.1]
GH18+CE4+GT2 (1): K529_010665 [ANP41227.1]
GH20 (1): K529_013405 [ANP41770.1]
GH23 (5): K529_018375 [ANP42730.1]; K529_008195 [ANP40741.1]; K529_010815 [ANP41257.1]; K529_011170 [ANP41327.1]; K529_006455 [ANP40401.1]
GH24 (3): K529_019235 [ANP42899.1]; K529_019455 [ANP42943.1]; K529_014325 [ANP41949.1]
GH25 (1): K529_012130 [ANP41516.1]
GH26 (1): K529_009280 [ANP40951.1]
GH102 (1): K529_014535 [ANP41991.1]
GH103 (4): K529_016935 [ANP42456.1]; K529_012425 [ANP41575.1]; K529_015230 [ANP42130.1]; K529_008280 [ANP40758.1]
GH108 (1): K529_007755 [ANP40654.1]
GH186 (1): K529_005910 [ANP40296.1]
GHnc (2): K529_000365 [ANP39211.1]; K529_008025 [ANP40707.1]
GT1 (2): K529_017070 [ANP42483.1]; K529_017090 [ANP42487.1]
GT2 (10): K529_021650 [ANP43364.1]; K529_021645 [ANP43363.1]; K529_022780 [ANP43582.1]; K529_000445 [ANP39226.1]; K529_005905 [ANP40295.1]; K529_011485 [ANP41390.1]; K529_011465 [ANP41386.1]; K529_002400 [ANP39606.1]; K529_009285 [ANP40952.1]; K529_011510 [ANP41395.1]
GT2+GT4 (1): K529_022875 [ANP43601.1]
GT4 (8): K529_022940 [ANP43613.1]; K529_017075 [ANP42484.1]; K529_017600 [ANP42585.1]; K529_017080 [ANP42485.1]; K529_009730 [ANP41040.1]; K529_011515 [ANP41396.1]; K529_000855 [ANP39300.1]; K529_002165 [ANP39559.1]
GT14 (2): K529_000095 [ANP39157.1]; K529_011915 [ANP41473.1]
GT19 (1): K529_006560 [ANP40422.1]
GT25 (1): K529_020705 [ANP43180.1]
GT26 (1): K529_011470 [ANP41387.1]
GT28 (1): K529_009935 [ANP41081.1]
GT30 (2): K529_012785 [ANP41647.1]; K529_009725 [ANP41039.1]
GT41 (2): K529_018005 [ANP42657.1]; K529_007865 [ANP40676.1]
GT45 (1): K529_010715 [ANP41237.1]
GT51 (4): K529_012635 [ANP41617.1]; K529_009075 [ANP40914.1]; K529_013775 [ANP41844.1]; K529_013585 [ANP41806.1]
GT56 (1): K529_018800 [ANP42814.1]
GT81 (1): K529_001875 [ANP39502.1]
GT107+GT107 (1): K529_003230 (fragment) [ANP39770.1]
GT119 (2): K529_002120 [ANP39550.1]; K529_009940 [ANP41082.1]
GTnc (5): K529_000085 [ANP39155.1]; K529_005320 [ANP40182.1]; K529_000090 [ANP39156.1]; K529_005315 [ANP40181.1]; K529_010710 [ANP41236.1]
CE4 (1): K529_017775 [ANP42611.1]
CE9 (1): K529_019050 [ANP42864.1]
CE11 (1): K529_009885 [ANP41071.1]
CBM50 (2): K529_005205 [ANP40159.1]; K529_008495 [ANP40800.1]